Transport in Mycobacterium lacus DSM 44577
Subsystem of EMBL GEMs Mycobacterium lacus DSM 44577, a genome-scale metabolic model of Mycobacterium lacus DSM 44577. It holds 66 reactions and 45 genes.
The model file names no subsystems; reactions are grouped by the subsystem or pathway that their identifiers have in BiGG, VMH, KEGG or MetaCyc, so a group may be only a fragment of its pathway.

reaction | equation | compartment | EC | gene rule | PMID
2 Phosphoglycolate transport inout via proton symport | H+ [extracellular space] + 2-Phosphoglycolate [extracellular space] ⇌ 2-Phosphoglycolate [cytosol] + H+ [cytosol] | several | - | - | -
5 Methylthio D ribose transport inout via proton symport | 5-Methylthio-D-ribose [extracellular space] + H+ [extracellular space] ⇌ 5-Methylthio-D-ribose [cytosol] + H+ [cytosol] | several | - | - | -
ACYSBMNt | Acetyl-cystine-bimane [cytosol] ⇌ Acetyl-cystine-bimane [extracellular space] | several | - | - | -
L-arabinose transport via proton symport | L-Arabinose [extracellular space] + H+ [extracellular space] ⇌ L-Arabinose [cytosol] + H+ [cytosol] | several | - | WP_085159285.1 | -
L asparagine reversible transport via proton symport | L-Asparagine [extracellular space] + H+ [extracellular space] ⇌ L-Asparagine [cytosol] + H+ [cytosol] | several | - | WP_085160514.1 | -
Beta Alanine transport in via proton symport | Beta-Alanine [extracellular space] + H+ [extracellular space] → Beta-Alanine [cytosol] + H+ [cytosol] | several | - | WP_085161700.1 | -
BMNt | Bimane [cytosol] ⇌ Bimane [extracellular space] | several | - | - | -
Calcium efflux  via ABC system | ATP [cytosol] + Calcium [cytosol] + H2O [cytosol] → ADP [cytosol] + H+ [cytosol] + Phosphate [cytosol] + Calcium [extracellular space] | several | 3.6.3, 3.6.3.8 | WP_085161511.1 | -
Cadmium transport out via ABC system | ATP [cytosol] + Cadmium [cytosol] + H2O [cytosol] → ADP [cytosol] + H+ [cytosol] + Phosphate [cytosol] + Cadmium [extracellular space] | several | 3.6.3.46 | WP_085161229.1 | -
Cadminum transport out via antiport | Cadmium [cytosol] + H+ [extracellular space] + Potassium [extracellular space] → H+ [cytosol] + Potassium [cytosol] + Cadmium [extracellular space] | several | - | WP_085160054.1 | -
Oligo-cellulose (6) transport via ABC system | ATP [cytosol] + H2O [cytosol] + Cellulose (n=6 repeating units) [extracellular space] → ADP [cytosol] + H+ [cytosol] + Phosphate [cytosol] + Cellulose (n=6 repeating units) [cytosol] | several | - | - | -
Choline transport via ABC system | ATP [cytosol] + H2O [cytosol] + Choline [extracellular space] → ADP [cytosol] + Choline [cytosol] + H+ [cytosol] + Phosphate [cytosol] | several | - | WP_085163066.1 and WP_085163067.1 and WP_085163068.1 and WP_085163069.1 | -
Choline sulfate transport in via ABC system | ATP [cytosol] + H2O [cytosol] + Choline sulfate [extracellular space] → ADP [cytosol] + H+ [cytosol] + Phosphate [cytosol] + Choline sulfate [cytosol] | several | - | - | -
Cobalt (Co+2) transport via diffusion (extracellular to cytoplasm) | Co2+ [cytosol] ⇌ Co2+ [extracellular space] | several | - | WP_085161430.1 | -
L-carnitine transport via ABC system | ATP [cytosol] + H2O [cytosol] + L-Carnitine [extracellular space] → ADP [cytosol] + L-Carnitine [cytosol] + H+ [cytosol] + Phosphate [cytosol] | several | - | WP_085163066.1 and WP_085163067.1 and WP_085163068.1 and WP_085163069.1 | -
Cytidine transport in via proton symport | Cytidine [extracellular space] + H+ [extracellular space] → Cytidine [cytosol] + H+ [cytosol] | several | - | - | -
D-alanine transport via proton symport | D-Alanine [extracellular space] + H+ [extracellular space] ⇌ D-Alanine [cytosol] + H+ [cytosol] | several | - | WP_085162439.1 | -
D-serine transport via proton symport | H+ [extracellular space] + D-Serine [extracellular space] ⇌ H+ [cytosol] + D-Serine [cytosol] | several | - | WP_085162439.1 | -
Formate transport in via proton symport | Formate [extracellular space] + H+ [extracellular space] → Formate [cytosol] + H+ [cytosol] | several | - | WP_085162019.1 | -
D galactose transport in via proton symport | D-Galactose [extracellular space] + H+ [extracellular space] → D-Galactose [cytosol] + H+ [cytosol] | several | - | WP_085159285.1 or WP_085162500.1 | -
D-glucose transport via ABC system | ATP [cytosol] + H2O [cytosol] + D-Glucose [extracellular space] → ADP [cytosol] + D-Glucose [cytosol] + H+ [cytosol] + Phosphate [cytosol] | several | 3.6.3.17 | WP_085162513.1 and WP_085162514.1 and WP_085162516.1 | -
D-gluconate transport via proton symport, reversible | D-Gluconate [extracellular space] + H+ [extracellular space] ⇌ D-Gluconate [cytosol] + H+ [cytosol] | several | - | - | -
Glucan transport via ATP transporter | ATP [cytosol] + H2O [cytosol] + Beta-1,3/1,4-glucan (Barley, n=6, Glc beta1->3,4 Glc) [extracellular space] → ADP [cytosol] + H+ [cytosol] + Phosphate [cytosol] + Beta-1,3/1,4-glucan (Barley, n=6, Glc beta1->3,4 Glc) [cytosol] | several | - | - | -
Glucan transport via ATP transporter | ATP [cytosol] + H2O [cytosol] + Beta-1,3/1,4-glucan (Barley, n=4, Glc beta1->3,4 Glc) [extracellular space] → ADP [cytosol] + H+ [cytosol] + Phosphate [cytosol] + Beta-1,3/1,4-glucan (Barley, n=4, Glc beta1->3,4 Glc) [cytosol] | several | - | - | -
Glycine betaine transport via ABC system | ATP [cytosol] + H2O [cytosol] + Glycine betaine [extracellular space] → ADP [cytosol] + Glycine betaine [cytosol] + H+ [cytosol] + Phosphate [cytosol] | several | - | WP_085163066.1 and WP_085163067.1 and WP_085163068.1 and WP_085163069.1 | -
Glycine betaine transport via proton symport, reversible | Glycine betaine [extracellular space] + H+ [extracellular space] ⇌ Glycine betaine [cytosol] + H+ [cytosol] | several | - | - | -
Sn-Glycerol 3-phosphate transport via ABC system | ATP [cytosol] + H2O [cytosol] + Glycerol 3-phosphate [extracellular space] → ADP [cytosol] + Glycerol 3-phosphate [cytosol] + H+ [cytosol] + Phosphate [cytosol] | several | 3.6.3.20 | WP_085158515.1 and WP_085158517.1 and WP_085158519.1 and WP_085158535.1 | -
Glycogen transport in | Glycogen [extracellular space] → Glycogen [cytosol] | several | - | - | -
H2CO3TP | Carbonic acid [extracellular space] ⇌ Carbonic acid [cytosol] | several | - | - | -
Bicarbonate transport via ABC | ATP [cytosol] + H2O [cytosol] + Bicarbonate [extracellular space] → ADP [cytosol] + H+ [cytosol] + Bicarbonate [cytosol] + Phosphate [cytosol] | several | - | - | -
Hexanesulfonate transport via ABC system | ATP [cytosol] + H2O [cytosol] + Hexanesulfonate [extracellular space] → ADP [cytosol] + H+ [cytosol] + Phosphate [cytosol] + Hexanesulfonate [cytosol] | several | - | - | -
Indoleacetaldehyde transport  extracellular | Indole 3 acetaldehyde [cytosol] ⇌ Indole 3 acetaldehyde [extracellular space] | several | - | - | -
Inositol transport in via proton symport | H+ [extracellular space] + Myo-Inositol [extracellular space] ⇌ H+ [cytosol] + Myo-Inositol [cytosol] | several | - | WP_085159285.1 | -
Potassium ABC transporter | ATP [cytosol] + H2O [cytosol] + Potassium [extracellular space] → ADP [cytosol] + H+ [cytosol] + Potassium [cytosol] + Phosphate [cytosol] | several | 3.6.3.12 | WP_085162563.1 and WP_085162564.1 and WP_085162565.1 | -
Lactose transport via ABC system (import) | ATP [cytosol] + H2O [cytosol] + Lactose [extracellular space] → ADP [cytosol] + H+ [cytosol] + Lactose [cytosol] + Phosphate [cytosol] | several | - | WP_085161517.1 and WP_085161519.1 and WP_085161521.1 | -
L LACt3 | L-Lactate [cytosol] + H+ [extracellular space] → H+ [cytosol] + L-Lactate [extracellular space] | several | - | WP_085162759.1 | -
Laminoribiose transport via ABC-transporter | ATP [cytosol] + H2O [cytosol] + Laminaribiose [extracellular space] → ADP [cytosol] + H+ [cytosol] + Phosphate [cytosol] + Laminaribiose [cytosol] | several | - | - | -
Maltose transport via ABC system | ATP [cytosol] + H2O [cytosol] + Maltose [extracellular space] → ADP [cytosol] + H+ [cytosol] + Maltose [cytosol] + Phosphate [cytosol] | several | 3.6.3.19 | WP_085162513.1 and WP_085162514.1 and WP_085162516.1 | -
MALTHPabc | ATP [cytosol] + H2O [cytosol] + Maltoheptaose [extracellular space] → ADP [cytosol] + H+ [cytosol] + Maltoheptaose [cytosol] + Phosphate [cytosol] | several | - | WP_085162513.1 and WP_085162514.1 and WP_085162516.1 | -
Maltotriose transport via ABC system | ATP [cytosol] + H2O [cytosol] + Maltotriose [extracellular space] → ADP [cytosol] + H+ [cytosol] + Maltotriose [cytosol] + Phosphate [cytosol] | several | 3.6.3 | - | -
Magnesium transport in/out via permease (no H+) | Magnesium [extracellular space] → Magnesium [cytosol] | several | - | WP_085161430.1 or WP_085162509.1 | -
Manganese transport in via proton symport | H+ [extracellular space] + Mn2+ [extracellular space] → H+ [cytosol] + Mn2+ [cytosol] | several | - | WP_085162034.1 or WP_085163185.1 | -
Nickel transport via ABC system | ATP [cytosol] + H2O [cytosol] + Nickel [extracellular space] → ADP [cytosol] + H+ [cytosol] + Nickel [cytosol] + Phosphate [cytosol] | several | 3.6.3.24 | WP_085162896.1 | -
Nitrate transport in via nitrite antiport | Nitrite [cytosol] + Nitrate [extracellular space] → Nitrate [cytosol] + Nitrite [extracellular space] | several | - | WP_085157608.1 | -
O-antigen unit (O5) translocase | H+ [periplasm] + Undecaprenyl diphosphate galactose-rhamnose-mannose-abequose-acetyl [cytosol] → H+ [cytosol] + Undecaprenyl diphosphate galactose-rhamnose-mannose-abequose-acetyl [periplasm] | several | - | - | -
O-antigen unit (O5) translocase | Undecaprenyl diphosphate galactose-rhamnose-mannose-abequose-acetyl [periplasm] → Undecaprenyl diphosphate galactose-rhamnose-mannose-abequose-acetyl [extracellular space] | several | - | - | -
Pdima translocase | Phthiocerol dimycocerosate A (Mtb) [cytosol] → Phthiocerol dimycocerosate A (Mtb) [extracellular space] | several | - | WP_085157739.1 | -
Phosphate transport via ABC system | ATP [cytosol] + H2O [cytosol] + Phosphate [extracellular space] → ADP [cytosol] + H+ [cytosol] + 2 Phosphate [cytosol] | several | 3.6.3.27 | WP_085160180.1 or WP_085162144.1 | -
Ppdima translocase | Phenol phthiocerol dimycocerosate (Mtb) [cytosol] → Phenol phthiocerol dimycocerosate (Mtb) [extracellular space] | several | - | WP_085157739.1 | -
L-proline transport via ABC system | ATP [cytosol] + H2O [cytosol] + L-Proline [extracellular space] → ADP [cytosol] + H+ [cytosol] + Phosphate [cytosol] + L-Proline [cytosol] | several | - | WP_085163066.1 and WP_085163067.1 and WP_085163068.1 and WP_085163069.1 | -
D-ribose transport via ABC system | ATP [cytosol] + H2O [cytosol] + D-Ribose [extracellular space] → ADP [cytosol] + H+ [cytosol] + Phosphate [cytosol] + D-Ribose [cytosol] | several | 3.6.3.17 | WP_085162513.1 and WP_085162514.1 and WP_085162516.1 | -
L serine reversible transport via proton symport | H+ [extracellular space] + L-Serine [extracellular space] ⇌ H+ [cytosol] + L-Serine [cytosol] | several | - | WP_085162439.1 | -
SKMt2 | H+ [extracellular space] + Shikimate [extracellular space] ⇌ H+ [cytosol] + Shikimate [cytosol] | several | - | WP_085162119.1 | -
Sulfur diffusion | Sulfur [extracellular space] ⇌ Sulfur [cytosol] | several | - | none (spontaneous) | -
Sulfate transport via ABC system | ATP [cytosol] + H2O [cytosol] + Sulfate [extracellular space] → ADP [cytosol] + H+ [cytosol] + Phosphate [cytosol] + Sulfate [cytosol] | several | 3.6.3.25 | WP_085162038.1 or (WP_085162095.1 and WP_085162096.1 and WP_085162097.1 and WP_085162098.1) | -
Taurine transport via ABC system | ATP [cytosol] + H2O [cytosol] + Taurine [extracellular space] → ADP [cytosol] + H+ [cytosol] + Phosphate [cytosol] + Taurine [cytosol] | several | 3.6.3.36 | - | -
Thymine transport inout via proton symport | H+ [extracellular space] + Thymine [extracellular space] ⇌ H+ [cytosol] + Thymine [cytosol] | several | - | - | -
Trehalose  transport via ABC system | ATP [cytosol] + H2O [cytosol] + Trehalose [extracellular space] → ADP [cytosol] + H+ [cytosol] + Phosphate [cytosol] + Trehalose [cytosol] | several | - | WP_085162513.1 and WP_085162514.1 and WP_085162516.1 | -
Thiosulfate transport via ABC system | ATP [cytosol] + H2O [cytosol] + Thiosulfate [extracellular space] → ADP [cytosol] + H+ [cytosol] + Phosphate [cytosol] + Thiosulfate [cytosol] | several | 3.6.3.25 | WP_085162038.1 or (WP_085162095.1 and WP_085162096.1 and WP_085162097.1 and WP_085162098.1) | -
Xylotriose ABC transport | ATP [cytosol] + H2O [cytosol] + Xylotriose [extracellular space] → ADP [cytosol] + H+ [cytosol] + Phosphate [cytosol] + Xylotriose [cytosol] | several | - | - | -
D-xylose transport via ABC system | ATP [cytosol] + H2O [cytosol] + D-Xylose [extracellular space] → ADP [cytosol] + H+ [cytosol] + Phosphate [cytosol] + D-Xylose [cytosol] | several | - | WP_085162513.1 and WP_085162514.1 and WP_085162516.1 | -
Xylobiose ABC transport | ATP [cytosol] + H2O [cytosol] + Xylobiose [extracellular space] → ADP [cytosol] + H+ [cytosol] + Phosphate [cytosol] + Xylobiose [cytosol] | several | - | - | -
D-xylose transport in via proton symport | H+ [extracellular space] + D-Xylose [extracellular space] → H+ [cytosol] + D-Xylose [cytosol] | several | - | WP_085159285.1 | -
Zinc transport out via antiport | Zinc [cytosol] + H+ [extracellular space] + Potassium [extracellular space] → H+ [cytosol] + Potassium [cytosol] + Zinc [extracellular space] | several | - | WP_085160054.1 | -
Copper transport via ABC system | ATP [cytosol] + H2O [cytosol] + Cu2+ [extracellular space] → ADP [cytosol] + Cu2+ [cytosol] + H+ [cytosol] + Phosphate [cytosol] | several | 3.6.3.4 | WP_085159491.1 | -
Copper export via ATPase | ATP [cytosol] + Cu2+ [cytosol] + H2O [cytosol] → ADP [cytosol] + H+ [cytosol] + Phosphate [cytosol] + Cu2+ [extracellular space] | several | 3.6.3.4 | WP_085159491.1 or WP_085160399.1 or WP_085162101.1 | -

Genes: WP_085159285.1, WP_085160514.1, WP_085161700.1, WP_085161511.1, WP_085161229.1, WP_085160054.1, WP_085163066.1, WP_085163067.1, WP_085163068.1, WP_085163069.1, WP_085161430.1, WP_085159491.1, WP_085160399.1, WP_085162101.1, WP_085162439.1, WP_085162019.1, WP_085162500.1, WP_085162513.1, WP_085162514.1, WP_085162516.1, WP_085158515.1, WP_085158517.1, WP_085158519.1, WP_085158535.1, WP_085162563.1, WP_085162564.1, WP_085162565.1, WP_085161517.1, WP_085161519.1, WP_085161521.1, WP_085162759.1, WP_085162509.1, WP_085162034.1, WP_085163185.1, WP_085162896.1, WP_085157608.1, WP_085157739.1, WP_085160180.1, WP_085162144.1, WP_085162119.1, WP_085162038.1, WP_085162095.1, WP_085162096.1, WP_085162097.1, WP_085162098.1